Gap junction trafficking and regulation

Organism: Saccharomyces cerevisiae
Source: Reactome R-SCE-157858

Inferred computationally, by protein orthology, from the curated human pathway; names of forms and residue numbers follow that pathway's proteins.

Parent pathway: Membrane Trafficking
Contains the pathways:
- Gap junction trafficking

References, PMID: 8522583, 11146276, 15094346, 8665925, 17108328, 15033576, 15033577, 9861669, 11737941

Participating genes (sub-pathways included) (6): APM4, CHC1, CLC1, MGM1, MYO2, MYO4